# Cell wall organisation > callose > callose synthase

Organism: Brassica rapa
Source: MapMan bin assignment (PLAZA 5.0)

Genes assigned to this bin (15):
BraA01t04394Z, BraA02t05142Z, BraA03t12692Z, BraA05t19864Z, BraA05t20294Z, BraA05t22298Z, BraA05t22831Z, BraA07t30092Z, BraA09t35926Z, BraA09t36689Z, BraA09t38157Z, BraA09t42030Z, BraA10t42696Z, BraA10t42781Z, BraA10t44580Z

Identifier: 21.7.1
Parent bin: Cell wall organisation > callose
